Two-component system - Aciduliprofundum sp. MAR08-339
KEGG pathway acf02020
Organism: Aciduliprofundum sp. MAR08-339 (Prokaryotes > Archaea > Thermoplasmatota > Aciduliprofundum)
Genes are placed on KEGG's reference pathway by orthology. The organism may not use every step.
Class: Environmental Information Processing > Signal transduction

Genes:
* AciM339_1390: response regulator with CheY-like receiver, AAA-type ATPase, and DNA-binding domains [K07662]
* AciM339_1022: citrate lyase, gamma subunit [K01646]
* AciM339_1023: citrate lyase beta subunit [K01644; EC 4.1.3.34]
* AciM339_1024: citrate lyase, alpha subunit [K01643; EC 2.8.3.10]
* AciM339_1143: malic enzyme [K00027; EC 1.1.1.38]
* AciM339_1071: glutamine synthetase, type I [K01915; EC 6.3.1.2]
* AciM339_1533: glutamine synthetase [K01915; EC 6.3.1.2]
* AciM339_0717: acetyl-CoA acetyltransferase [K00626; EC 2.3.1.9]
* AciM339_1529: response regulator containing CheY-like receiver domain and AraC-type DNA-binding domain [K03413]
* AciM339_1569: response regulator with CheY-like receiver, AAA-type ATPase, and DNA-binding domains [K03413]
* AciM339_0806: UDP-N-acetylglucosamine 2-epimerase [K01791; EC 5.1.3.14]
